Regulon: Csa05g016230 targets
Species: Camelina sativa
Database: PlantRegMap
Method: promoter motif matches that lie in conserved elements or pass the FunTFBS conservation filter

Targets with a functional binding site (FunTFBS) (189):
Csa06g046830, Csa11g056060, Csa18g025390, Csa08g054150, Csa12g011790, Csa03g028820, Csa09g091680, Csa15g044240, Csa13g009890, Csa15g009880, Csa11g017320, Csa14g014270, Csa08g012070, Csa05g093990, Csa07g054350, Csa04g052230, Csa16g037770, Csa03g026960, Csa07g004760, Csa04g054020, Csa16g052480, Csa07g004640, Csa07g047280, Csa08g059450, Csa16g009320,
MBD10, Csa07g061860, Csa15g011190, Csa06g004680, Csa10g024610, Csa05g018910, Csa05g029320, Csa04g019990, Csa11g002720, Csa08g054160, Csa11g083490, Csa17g096020, Csa11g041490, Csa18g008230, Csa15g009600, Csa04g047440, Csa14g006600, Csa10g008980, Csa04g043250, Csa14g001880, Csa16g042490, Csa11g020670, Csa02g069740, Csa20g019350, Csa13g023360,
Csa16g001980, Csa17g051740, Csa16g027460, Csa19g006740, Csa16g028610, Csa09g083850, Csa01g007530, Csa07g034280, Csa11g083560, Csa16g018320, Csa19g056250, Csa09g080370, Csa07g028290, Csa20g021150, Csa07g010600, Csa11g025040, Csa09g050720, Csa04g052220, Csa17g071550, Csa10g007150, Csa11g103370, Csa17g009850, Csa11g101780, Csa03g026920, Csa12g042490,
Csa12g038610, Csa07g029530, Csa19g033230, Csa11g029710, Csa11g081260, Csa12g018160, Csa06g037860, Csa03g020910, Csa18g040820, Csa14g014260, Csa14g047310, Csa15g016290, Csa07g056820, Csa10g027690, Csa10g017950, Csa20g022120, Csa12g014610, Csa13g031040, Csa12g078100, Csa15g014830, Csa10g019570, Csa09g059420, Csa01g003480, Csa13g047680, Csa13g015210,
Csa07g060580, Csa10g021070, Csa20g001270, Csa13g014760, Csa03g056400, Csa07g061770, Csa16g050150, Csa03g027440, Csa14g017630, Csa10g021060, Csa16g023050, Csa13g048170, Csa09g058280, Csa16g030470, Csa15g023790, Csa18g038300, Csa16g034520, Csa02g007530, Csa11g030970, Csa10g001790, Csa12g025240, Csa05g013130, Csa17g034090, Csa09g005290, Csa02g072830,
Csa06g053290, Csa01g003430, Csa11g085430, Csa07g050150, Csa05g017670, Csa17g017230, Csa11g016460, Csa16g057030, Csa05g085830, Csa14g067490, Csa19g031500, Csa07g036340, Csa12g009010, Csa11g101570, Csa03g004510, Csa16g053040, Csa18g024330, Csa09g053280, Csa07g034070, Csa03g038670, Csa17g041850, Csa11g025580, Csa17g048470, Csa01g013620, Csa16g041800,
Csa06g046920, Csa07g046390, Csa16g012880, Csa05g035630, Csa17g080970, Csa14g026660, Csa08g056990, Csa18g040210, Csa05g032080, Csa09g053670, Csa09g080670, Csa08g024440, Csa06g037190, Csa16g047060, Csa18g008330, Csa02g005210, Csa10g019340, Csa03g047500, Csa09g059410, Csa12g014620, Csa07g012140, Csa18g034870, Csa05g026870, Csa03g017220, Csa15g001700,
Csa07g038820, Csa04g052210, Csa13g023370, Csa04g060850, Csa20g025930, Csa16g004490, Csa15g019520, Csa04g043240, Csa06g026880, Csa11g018090, Csa08g007920, Csa02g015720, Csa12g046930, Csa16g006950
